Organism: Mus musculus (translated from human by orthology)
Evidence: text mining, prediction, high-throughput screens or automatic expansion of pathway diagrams; not curated as such by hand

Text-mined or predicted regulation:
1. Hoxa13 (Homeobox protein Hox-A13) represses transcription of [this gene product] [GEREDB; PMID 19168674]
2. Hoxd13 (Homeobox protein Hox-D13) represses transcription of [this gene product] [GEREDB; PMID 19168674]
3. [this gene product] induces transcription of [this gene product] [ExTRI; PMID 22128185]
4. Sall4 (Sal-like protein 4) represses transcription of [this gene product] [GEREDB; PMID 20505821]
5. Transcription factors without a cited paper, each regulates transcription of [this gene product]: Cbx2 [ReMap, DoRothEA confidence D]; Ctcf, Egr1, Esr1, Fos, Foxa1, Gata3, Prdm14, Runx1, Sox2, Stat1, Tfap2c [PAZAR, DoRothEA confidence D]

Target: Sall3
Identifier: A0A5F8MPC9